Peptidoglycan biosynthesis - Bifidobacterium catenulatum subsp. kashiwanohense JCM 15439 = DSM 21854
KEGG pathway bks00550
Organism: Bifidobacterium catenulatum subsp. kashiwanohense JCM 15439 = DSM 21854 (Prokaryotes > Bacteria > Actinomycetota > Bifidobacterium)
Derived from the reference map by orthology, which does not show that the pathway is active here.
Class: Metabolism > Glycan biosynthesis and metabolism

## Reactions
* UDP-N-acetyl-alpha-D-glucosamine => UDP-N-acetyl-3-(1-carboxyvinyl)-D-glucosamine. Phosphoenolpyruvate + UDP-N-acetyl-alpha-D-glucosamine <=> UDP-N-acetyl-3-(1-carboxyvinyl)-D-glucosamine + Orthophosphate (R00660, EC 2.5.1.7). Catalysed by UDP-N-acetylglucosamine 1-carboxyvinyltransferase: BBKW_0189.
* UDP-N-acetyl-3-(1-carboxyvinyl)-D-glucosamine => UDP-N-acetylmuramate. UDP-N-acetylmuramate + NAD+ <=> UDP-N-acetyl-3-(1-carboxyvinyl)-D-glucosamine + NADH + H+ (R03191, EC 1.3.1.98). Catalysed by UDP-N-acetylmuramate dehydrogenase: BBKW_0313.
* UDP-N-acetylmuramate => UDP-N-acetylmuramoyl-L-alanine. ATP + UDP-N-acetylmuramate + L-Alanine <=> ADP + Orthophosphate + UDP-N-acetylmuramoyl-L-alanine (R03193, EC 6.3.2.8). Catalysed by UDP-N-acetylmuramate--alanine ligase: BBKW_1407.
* UDP-N-acetylmuramoyl-L-alanine => UDP-N-acetylmuramoyl-L-alanyl-D-glutamate. ATP + UDP-N-acetylmuramoyl-L-alanine + D-Glutamate <=> ADP + Orthophosphate + UDP-N-acetylmuramoyl-L-alanyl-D-glutamate (R02783, EC 6.3.2.9). Catalysed by UDP-N-acetylmuramoylalanine--D-glutamate ligase: BBKW_1410.
* UDP-N-acetylmuramoyl-L-alanyl-gamma-D-glutamyl-L-lysine + D-Alanyl-D-alanine => UDPMurNAc(oyl-L-Ala-D-gamma-Glu-L-Lys-D-Ala-D-Ala). ATP + UDP-N-acetylmuramoyl-L-alanyl-gamma-D-glutamyl-L-lysine + D-Alanyl-D-alanine <=> ADP + Orthophosphate + UDPMurNAc(oyl-L-Ala-D-gamma-Glu-L-Lys-D-Ala-D-Ala) (R04573, EC 6.3.2.10). Catalysed by UDP-N-acetylmuramoyl-tripeptide--D-alanyl-D-alanine ligase: BBKW_1412.
* UDPMurNAc(oyl-L-Ala-D-gamma-Glu-L-Lys-D-Ala-D-Ala) + di-trans,poly-cis-Undecaprenyl phosphate => MurAc(oyl-L-Ala-D-gamma-Glu-L-Lys-D-Ala-D-Ala)-diphospho-undecaprenol. UDPMurNAc(oyl-L-Ala-D-gamma-Glu-L-Lys-D-Ala-D-Ala) + di-trans,poly-cis-Undecaprenyl phosphate <=> UMP + MurAc(oyl-L-Ala-D-gamma-Glu-L-Lys-D-Ala-D-Ala)-diphospho-undecaprenol (R05629, EC 2.7.8.13). Catalysed by phospho-N-acetylmuramoyl-pentapeptide-transferase: BBKW_1411.
* MurAc(oyl-L-Ala-D-gamma-Glu-L-Lys-D-Ala-D-Ala)-diphospho-undecaprenol => Undecaprenyl-diphospho-N-acetylmuramoyl-(N-acetylglucosamine)-L-alanyl-gamma-D-glutamyl-L-lysyl-D-alanyl-D-alanine. MurAc(oyl-L-Ala-D-gamma-Glu-L-Lys-D-Ala-D-Ala)-diphospho-undecaprenol + UDP-N-acetyl-alpha-D-glucosamine <=> Undecaprenyl-diphospho-N-acetylmuramoyl-(N-acetylglucosamine)-L-alanyl-gamma-D-glutamyl-L-lysyl-D-alanyl-D-alanine + UDP (R05662, EC 2.4.1.227). Catalysed by UDP-N-acetylglucosamine--N-acetylmuramyl-(pentapeptide) pyrophosphoryl-undecaprenol N-acetylglucosamine transferase: BBKW_1408.
* Undecaprenyl-diphospho-N-acetylmuramoyl-(N-acetylglucosamine)-L-alanyl-gamma-D-glutamyl-L-lysyl-D-alanyl-D-alanine => Undecaprenyl-diphospho-N-acetylmuramoyl-(N-acetylglucosamine)-L-alanyl-D-isoglutaminyl-L-lysyl-D-alanyl-D-alanine. ATP + Undecaprenyl-diphospho-N-acetylmuramoyl-(N-acetylglucosamine)-L-alanyl-gamma-D-glutamyl-L-lysyl-D-alanyl-D-alanine + Ammonia <=> ADP + Orthophosphate + Undecaprenyl-diphospho-N-acetylmuramoyl-(N-acetylglucosamine)-L-alanyl-D-isoglutaminyl-L-lysyl-D-alanyl-D-alanine (R05030, EC 6.3.5.13). Catalysed by lipid II isoglutaminyl synthase (glutamine-hydrolysing): BBKW_0133; lipid II isoglutaminyl synthase (glutamine-hydrolysing): BBKW_0132.
* Undecaprenyl-diphospho-N-acetylmuramoyl-(N-acetylglucosamine)-L-alanyl-gamma-D-glutamyl-L-lysyl-(L-alanyl)-D-alanyl-D-alanine => Undecaprenyl-diphospho-N-acetylmuramoyl-(N-acetylglucosamine)-L-alanyl-gamma-D-glutamyl-L-lysyl-(L-alanyl-L-alanyl)-D-alanyl-D-alanine. L-Alanyl-tRNA + Undecaprenyl-diphospho-N-acetylmuramoyl-(N-acetylglucosamine)-L-alanyl-gamma-D-glutamyl-L-lysyl-(L-alanyl)-D-alanyl-D-alanine <=> tRNA(Ala) + Undecaprenyl-diphospho-N-acetylmuramoyl-(N-acetylglucosamine)-L-alanyl-gamma-D-glutamyl-L-lysyl-(L-alanyl-L-alanyl)-D-alanyl-D-alanine (R08780, EC 2.3.2.-). Catalysed by alanine adding enzyme: BBKW_0248.
* UDP-N-acetylmuramoyl-L-alanyl-D-glutamate => UDP-N-acetylmuramoyl-L-alanyl-gamma-D-glutamyl-meso-2,6-diaminopimelate. ATP + UDP-N-acetylmuramoyl-L-alanyl-D-glutamate + meso-2,6-Diaminoheptanedioate <=> ADP + Orthophosphate + UDP-N-acetylmuramoyl-L-alanyl-gamma-D-glutamyl-meso-2,6-diaminopimelate (R02788, EC 6.3.2.13). Catalysed by UDP-N-acetylmuramoyl-L-alanyl-D-glutamate--2,6-diaminopimelate ligase: BBKW_1388.
* UDP-N-acetylmuramoyl-L-alanyl-gamma-D-glutamyl-meso-2,6-diaminopimelate + D-Alanyl-D-alanine => UDP-N-acetylmuramoyl-L-alanyl-D-glutamyl-6-carboxy-L-lysyl-D-alanyl-D-alanine. ATP + UDP-N-acetylmuramoyl-L-alanyl-gamma-D-glutamyl-meso-2,6-diaminopimelate + D-Alanyl-D-alanine <=> ADP + Orthophosphate + UDP-N-acetylmuramoyl-L-alanyl-D-glutamyl-6-carboxy-L-lysyl-D-alanyl-D-alanine (R04617, EC 6.3.2.10). Catalysed by UDP-N-acetylmuramoyl-tripeptide--D-alanyl-D-alanine ligase: BBKW_1412.
* UDP-N-acetylmuramoyl-L-alanyl-D-glutamyl-6-carboxy-L-lysyl-D-alanyl-D-alanine + di-trans,poly-cis-Undecaprenyl phosphate => Undecaprenyl-diphospho-N-acetylmuramoyl-L-alanyl-D-glutamyl-meso-2,6-diaminopimeloyl-D-alanyl-D-alanine. UDP-N-acetylmuramoyl-L-alanyl-D-glutamyl-6-carboxy-L-lysyl-D-alanyl-D-alanine + di-trans,poly-cis-Undecaprenyl phosphate <=> UMP + Undecaprenyl-diphospho-N-acetylmuramoyl-L-alanyl-D-glutamyl-meso-2,6-diaminopimeloyl-D-alanyl-D-alanine (R05630, EC 2.7.8.13). Catalysed by phospho-N-acetylmuramoyl-pentapeptide-transferase: BBKW_1411.
* Undecaprenyl-diphospho-N-acetylmuramoyl-L-alanyl-D-glutamyl-meso-2,6-diaminopimeloyl-D-alanyl-D-alanine => Undecaprenyl-diphospho-N-acetylmuramoyl-(N-acetylglucosamine)-L-alanyl-D-glutamyl-meso-2,6-diaminopimeloyl-D-alanyl-D-alanine. Undecaprenyl-diphospho-N-acetylmuramoyl-L-alanyl-D-glutamyl-meso-2,6-diaminopimeloyl-D-alanyl-D-alanine + UDP-N-acetyl-alpha-D-glucosamine <=> Undecaprenyl-diphospho-N-acetylmuramoyl-(N-acetylglucosamine)-L-alanyl-D-glutamyl-meso-2,6-diaminopimeloyl-D-alanyl-D-alanine + UDP (R05032, EC 2.4.1.227). Catalysed by UDP-N-acetylglucosamine--N-acetylmuramyl-(pentapeptide) pyrophosphoryl-undecaprenol N-acetylglucosamine transferase: BBKW_1408.
* UDP-N-acetyl-3-(1-carboxyvinyl)-D-glucosamine => UDP-N-acetylmuramate. UDP-N-acetylmuramate + NADP+ <=> UDP-N-acetyl-3-(1-carboxyvinyl)-D-glucosamine + NADPH + H+ (R03192, EC 1.3.1.98). Catalysed by UDP-N-acetylmuramate dehydrogenase: BBKW_0313.
* D-Alanine <=> D-Alanyl-D-alanine. ATP + 2 D-Alanine <=> ADP + Orthophosphate + D-Alanyl-D-alanine (R01150, EC 6.3.2.4). Catalysed by D-alanine-D-alanine ligase: BBKW_0197.
* trans,trans-Farnesyl diphosphate => di-trans,poly-cis-Undecaprenyl diphosphate. trans,trans-Farnesyl diphosphate + 8 Isopentenyl diphosphate <=> di-trans,poly-cis-Undecaprenyl diphosphate + 8 Diphosphate (R06447, EC 2.5.1.31). Catalysed by undecaprenyl diphosphate synthase: BBKW_1460.
* di-trans,poly-cis-Undecaprenyl diphosphate => di-trans,poly-cis-Undecaprenyl phosphate. di-trans,poly-cis-Undecaprenyl diphosphate + H2O <=> di-trans,poly-cis-Undecaprenyl phosphate + Orthophosphate (R05627, EC 3.6.1.27). Catalysed by undecaprenyl-diphosphatase: BBKW_1051.

## Other genes on the map
* BBKW_1414: peptidoglycan synthase [K03587; EC 3.4.16.4]
* BBKW_0041: putative penicillin binding protein transpeptidase [K05364]
* BBKW_0439: conserved hypothetical protein [K07259; EC 3.4.16.4, 3.4.21.-]
